Pentose phosphate pathway in Bisgaardia hudsonensis

Class: Carbohydrate degradation. Proteins placed by automatic annotation (unreviewed entries).

Sub-pathway: D-ribose 5-phosphate from D-ribulose 5-phosphate (non-oxidative stage)
Step 1 of 1: ribose-5-phosphate isomerase (EC 5.3.1.6). Genes: rpiA (EV697_10560, A0A4R2MYP7)
  aldehydo-D-ribose 5-phosphate = D-ribulose 5-phosphate [RHEA:14657]

Sub-pathway: D-glyceraldehyde 3-phosphate and beta-D-fructose 6-phosphate from D-ribose 5-phosphate and D-xylulose 5-phosphate (non-oxidative stage)
Step 2 of 3: transaldolase (EC 2.2.1.2). Genes: tal (EV697_104206, A0A4R2MVN0)
  D-sedoheptulose 7-phosphate + D-glyceraldehyde 3-phosphate = D-erythrose 4-phosphate + beta-D-fructose 6-phosphate [RHEA:17053]

Sub-pathway: D-ribulose 5-phosphate from D-glucose 6-phosphate (oxidative stage)
Step 1 of 3: glucose-6-phosphate dehydrogenase (NADP(+)) (EC 1.1.1.49); glucose-6-phosphate dehydrogenase [NAD(P)(+)] (EC 1.1.1.363). Genes: zwf (EV697_105156, A0A4R2MU06)
  D-glucose 6-phosphate + NADP(+) = 6-phospho-D-glucono-1,5-lactone + NADPH + H(+) [RHEA:15841]
Step 2 of 3: 6-phosphogluconolactonase (EC 3.1.1.31). Genes: pgl (EV697_105157, A0A4R2MZY2)
  6-phospho-D-glucono-1,5-lactone + H2O = 6-phospho-D-gluconate + H(+) [RHEA:12556]
Step 3 of 3: phosphogluconate dehydrogenase (NADP(+)-dependent, decarboxylating) (EC 1.1.1.44). Genes: EV697_105160 (A0A4R2MYR6)
  6-phospho-D-gluconate + NADP(+) = D-ribulose 5-phosphate + CO2 + NADPH [RHEA:10116]
